# Cellular respiration > tricarboxylic acid cycle > isocitrate dehydrogenase heterodimer > catalytic component

Organism: Anthoceros agrestis
Source: MapMan bin assignment (PLAZA 5.0)

Genes assigned to this bin (1):
- AagrBONN_evm.TU.Sc2ySwM_117.3962

Identifier: 2.3.3.1
Parent bin: Cellular respiration > tricarboxylic acid cycle > isocitrate dehydrogenase heterodimer
